Selenium Metabolism (SMP0463143)

Organism: Bacteroides nordii CL02T12C05
Category: Metabolite Pathway / Metabolic
Propagated by homology from SMP0001908

Reactions among these elements
1. Selenite => Selenic acid
2. Selenite => Selenodiglutathione
3. Selenodiglutathione => glutathioselenol
4. glutathioselenol => Hydrogen selenide
5. Selenodiglutathione + Glutathione => Oxidized glutathione + glutathioselenol
6. Selenite + 4 Glutathione + 2 Hydrogen Ion => Selenodiglutathione + Oxidized glutathione + 3 Water

Proteins
Spermidine/putrescine import ATP-binding protein PotA; Isochorismate synthase

Genes in the diagram
HMPREF1068_02902, potA, HMPREF1068_02784, HMPREF1068_02938, HMPREF1068_02481, HMPREF1068_03346, HMPREF1068_02540, HMPREF1068_03603, HMPREF1068_01713, HMPREF1068_00661, HMPREF1068_00640

Compounds and other labels in the diagram
4Fe-4S; Adenosine monophosphate; Adenosine triphosphate; Electron; Glutathione; glutathioselenium; glutathioselenol; Hydrogen Ion; Hydrogen selenide; hydrogen selenide ion; Hydroxide; NADP; NADPH; Oxidized glutathione; Phosphate; Protein; Selenic acid; Selenite; Selenium; Selenodiglutathione; Selenophosphate; Water

Description
The selenium metabolism begins with the introduction of selenate and selenite to the cytosol through a sulphate permease system. Once in the cell, selenate can be reduced to selenite through nitrate reductases A and Z. Selenite then interacts with glutathione and 2 hydrogen ions resulting in the release of 2 water molecules, a hydroxide molecule, a glutathione disulfide and a selenodiglutathione. The latter compound then reacts with NADPH+H resulting in the release of a NADP, a glutathione and a glutathioselenol. Glutathiolselenol can then be oxidize resulting in a a glutathiolselenol ion which can then interact with a water molecule resulting in a release of glutathion and selenium Glutathiolselenol can also react with NADPH and hydrogen ion resulting in a release of glutathione, NADP, a hydroxide molecule and a hydrogen selenide. This compound can react in a reversible reaction by being oxidized resulting in a hydrogen selenide ion . This compound can then be phosphorylated by interacting with an ATP and releasing a AMP, a phosphate and a selenophosphate.